Organism: Sus scrofa

Receptors in cell-cell communication lists:
1. ADGRB1: listed by ConnectomeDB2025; inferred from the human pair; PMID 30477585, 34758294
2. ADGRB3: listed by ConnectomeDB2025; inferred from the human pair; PMID 34758294

Ligand: RTN4R